Fatty acid biosynthesis in Leishmania braziliensis

Class: Lipid metabolism. Proteins placed by automatic annotation (unreviewed entries).

Member: very-long-chain (3R)-3-hydroxyacyl-CoA dehydratase (EC 4.2.1.134). Genes: LBRM_05_0270 (A4H472)
  a very-long-chain (3R)-3-hydroxyacyl-CoA = a very-long-chain (2E)-enoyl-CoA + H2O [RHEA:45812]
